jasmonic acid biosynthesis

Organism: Brassica oleracea var. oleracea
Source: Boleracea_oleraceaCyc enzyme list, placed on PMN pathways by enzyme name (computationally predicted pathway/genome database)

Identifier: PWY-735
Synonyms: jasmonate biosynthesis
Pathway class: Jasmonate Biosynthesis; Fatty Acid Derivative Biosynthesis
Evidence in the reference record: computational

Summary (from the reference record of this pathway):
Jasmonic acid (JA), its cyclic precursors and derivatives are collectively referred to as jasmonates (JAs). Jasmonates are important intracellular regulators mediating diverse developmental processes, such as seed germination, flower and fruit development, leaf abscission, and senescence [PMID 11607536]. In addition, jasmonates induce plant defense responses against a group of pathogens [PMID 10066616] and mechanical or herbivorous insect-driven wounding [PMID 1594598]. JA biosynthesis starts with the conversion of linolenate to 12-oxo-phytodienoate (OPDA) in the chloroplast, by sequential actions of lipoxygenase (LOX), allene oxide synthase (AOS) and allene oxide cyclase (AOC). OPDA once formed in the chloroplast needs to be transported into the peroxisome where it is reduced by OPDA reductase to give rise to 3-oxo-2(cis-2'-pentenyl)-cyclopentane-1-octanoate (OPC8). OPC8, in its CoA form, is converted to JA by shortening six carbons from the octanoate side chain via three cycles of beta oxidation. The final steps of JA synthesis is catalyzed by three core enzymes of the beta-oxidation cycle, acyl-CoA oxidase (ACX), multifunctional protein containing 2-trans-enoyl-CoA hydratase and 3-hydroxyacyl-CoA dehydrogenase activities, and 3-ketoacyl-CoA thiolase (KAT). JA biosynthesis is regulated at the transcriptional level. Strong correlation of gene expression of the Arabidopsis OPR3 (At2g06050) with 13-LOX (At1g72520, At1g17420), AOC (At3g25780), AOS (At5g42650) and OPCL1 (At1g20510) was reported in [PMID 16963437].

Reactions in order:
1. dioxygen + α-linolenate => 13(S)-HPOTE (EC 1.13.11.12; RXN-1321)
   enzyme: linolenate 13S-lipoxygenase, encoded by Bo8g067210, Bo6g079880, Bo2g056010, Bo01163s010, Bo6g098790, Bo2g050630, Bo6g097400, Bo01660s010, Bo06492s010, Bo01332s010, Bo2g076880, Bo01555s020, Bo01907s010, Bo03839s010, Bo01555s010, Bo01180s030, Bo09205s010, Bo8g104870
2. 13(S)-HPOTE => H2O + (9Z,13S,15Z)-12,13-epoxyoctadeca-9,11,15-trienoate (EC 4.2.1.92; RXN1F-19)
   enzyme: allene oxide synthase, encoded by Bo7g103730, Bo2g116210
3. (9Z,13S,15Z)-12,13-epoxyoctadeca-9,11,15-trienoate => 12-oxo-cis-10,15-phytodienoate (EC 5.3.99.6; ALLENE-OXIDE-CYCLASE-RXN)
   enzyme: allene oxide cyclase, encoded by Bo7g082040, Bo7g082020, Bo9g075870, Bo9g075840, Bo7g082010, Bo8g065370
4. H+ + NADPH + 12-oxo-cis-10,15-phytodienoate => NADP+ + 3-oxo-2-(cis-2'-pentenyl)-cyclopentane-1-octanoate (EC 1.3.1.42; 12-OXOPHYTODIENOATE-REDUCTASE-RXN)
   enzyme: 12-oxophytodienoate reductase, encoded by Bo8g104560, Bo8g058380, Bo3g086880, Bo2g091100, Bo9g161750, Bo4g134770
5. 3-oxo-2-(cis-2'-pentenyl)-cyclopentane-1-octanoate + coenzyme A + ATP => 3-oxo-2-(cis-2'-pentenyl)-cyclopentane-1-octanoyl-CoA + AMP + diphosphate (EC 6.2.1; RXN-10695)
   enzyme: 3-oxo-2-(2'-[Z]-pentenyl)cyclopentane-1-octanoate CoA ligase, encoded by Bo5g030320, Bo8g070180, Bo2g165530, Bo5g030330, Bo9g076270, Bo6g046680, Bo8g070240, Bo4g188870, Bo8g070200, Bo8g070220, Bo7g061510, Bo8g070230, Bo4g045650, Bo7g003770, Bo7g061530, Bo9g159700, Bo8g070210, Bo1g020170
6. 3-oxo-2-(cis-2'-pentenyl)-cyclopentane-1-octanoyl-CoA + dioxygen => 3-oxo-2-(cis-2'-pentenyl)-cyclopentane-1-(E-octa-2-enoyl)-CoA + hydrogen peroxide (EC 1.3.3.6; RXN-10696)
   enzyme: fatty-acyl coenzyme A oxidase, encoded by Bo6g011000, Bo3g028490, Bo1g053250
7. 3-oxo-2-(cis-2'-pentenyl)-cyclopentane-1-(E-octa-2-enoyl)-CoA + H2O => 3-oxo-2-(cis-2'-pentenyl)-cyclopentane-1-(3R-hydroxyoctanoyl)-CoA (EC 4.2.1.17; RXN-10697)
   no enzyme is linked to this step in the database
8. NAD+ + 3-oxo-2-(cis-2'-pentenyl)-cyclopentane-1-(3R-hydroxyoctanoyl)-CoA => NADH + H+ + 3-oxo-2-(cis-2'-pentenyl)-cyclopentane-1-(3-oxooctanoyl)-CoA (EC 1.1.1.35; RXN-10698)
   no enzyme is linked to this step in the database
9. 3-oxo-2-(cis-2'-pentenyl)-cyclopentane-1-(3-oxooctanoyl)-CoA + coenzyme A => 3-oxo-2-(cis-2'-pentenyl)-cyclopentane-1-hexanoyl-CoA + acetyl-CoA (EC 2.3.1.16; RXN-10699)
   no enzyme is linked to this step in the database
10. 3-oxo-2-(cis-2'-pentenyl)-cyclopentane-1-hexanoyl-CoA + dioxygen => 3-oxo-2-(cis-2'-pentenyl)-cyclopentane-1-(E-hexa-2-enoyl)-CoA + hydrogen peroxide (EC 1.3.3.6; RXN-10706)
   enzyme: fatty-acyl coenzyme A oxidase, encoded by Bo6g011000, Bo3g028490, Bo1g053250
11. 3-oxo-2-(cis-2'-pentenyl)-cyclopentane-1-(E-hexa-2-enoyl)-CoA + H2O => 3-oxo-2-(cis-2'-pentenyl)-cyclopentane-1-(3R-hydroxyhexanoyl)-CoA (EC 4.2.1.17; RXN-10704)
   no enzyme is linked to this step in the database
12. NAD+ + 3-oxo-2-(cis-2'-pentenyl)-cyclopentane-1-(3R-hydroxyhexanoyl)-CoA => NADH + H+ + 3-oxo-2-(cis-2'-pentenyl)-cyclopentane-1-(3-oxohexanoyl)-CoA (EC 1.1.1.35; RXN-10702)
   no enzyme is linked to this step in the database
13. 3-oxo-2-(cis-2'-pentenyl)-cyclopentane-1-(3-oxohexanoyl)-CoA + coenzyme A => 3-oxo-2-(cis-2'-pentenyl)-cyclopentane-1-butanoyl-CoA + acetyl-CoA (EC 2.3.1.16; RXN-10700)
   no enzyme is linked to this step in the database
14. 3-oxo-2-(cis-2'-pentenyl)-cyclopentane-1-butanoyl-CoA + dioxygen => 3-oxo-2-(cis-2'-pentenyl)-cyclopentane-1-(E-buta-2-enoyl)-CoA + hydrogen peroxide (EC 1.3.3.6; RXN-10707)
   no enzyme is linked to this step in the database
15. 3-oxo-2-(cis-2'-pentenyl)-cyclopentane-1-(E-buta-2-enoyl)-CoA + H2O => 3-oxo-2-(cis-2'-pentenyl)-cyclopentane-1-(3R-hydroxybutanoyl)-CoA (EC 4.2.1.17; RXN-10705)
   no enzyme is linked to this step in the database
16. NAD+ + 3-oxo-2-(cis-2'-pentenyl)-cyclopentane-1-(3R-hydroxybutanoyl)-CoA => NADH + H+ + 3-oxo-2-(cis-2'-pentenyl)-cyclopentane-1-(3-oxobutanoyl)-CoA (EC 1.1.1.35; RXN-10703)
   no enzyme is linked to this step in the database
17. 3-oxo-2-(cis-2'-pentenyl)-cyclopentane-1-(3-oxobutanoyl)-CoA + coenzyme A => (+)-7-epi-jasmonoyl-CoA + acetyl-CoA (EC 2.3.1.16; RXN-10701)
   no enzyme is linked to this step in the database
18. (+)-7-epi-jasmonoyl-CoA + H2O => H+ + (+)-7-epi-jasmonate + coenzyme A (EC 3.1.2.20; RXN-10708)
   no enzyme is linked to this step in the database
19. (+)-7-epi-jasmonate <=> (-)-jasmonate (RXN-745; spontaneous)

Genes (53): Bo8g067210, Bo6g079880, Bo2g056010, Bo01163s010, Bo6g098790, Bo2g050630, Bo6g097400, Bo01660s010, Bo06492s010, Bo01332s010, Bo2g076880, Bo01555s020, Bo01907s010, Bo03839s010, Bo01555s010, Bo01180s030, Bo09205s010, Bo8g104870, Bo7g103730, Bo2g116210, Bo7g082040, Bo7g082020, Bo9g075870, Bo9g075840, Bo7g082010, Bo8g065370, Bo8g104560, Bo8g058380, Bo3g086880, Bo2g091100, Bo9g161750, Bo4g134770, Bo5g030320, Bo8g070180, Bo2g165530, Bo5g030330, Bo9g076270, Bo6g046680, Bo8g070240, Bo4g188870, Bo8g070200, Bo8g070220, Bo7g061510, Bo8g070230, Bo4g045650, Bo7g003770, Bo7g061530, Bo9g159700, Bo8g070210, Bo1g020170, Bo6g011000, Bo3g028490, Bo1g053250
